MapMan bin: RNA biosynthesis > RNA polymerase III-dependent transcription > TFIIIb transcription factor complex
Species: Oryza sativa Japonica Group
Database: MapMan bin assignment (MapMan store resource 541)
Identifier: 15.4.3
Parent bin: RNA biosynthesis > RNA polymerase III-dependent transcription
Child terms with annotated genes: RNA biosynthesis > RNA polymerase III-dependent transcription > TFIIIb transcription factor complex > component BRF (1); RNA biosynthesis > RNA polymerase III-dependent transcription > TFIIIb transcription factor complex > component BDP1 (2)

RNA biosynthesis > RNA polymerase III-dependent transcription > TFIIIb transcription factor complex > component BRF (1):
- LOC4338362 (transcription factor IIIB 60 kDa subunit)

RNA biosynthesis > RNA polymerase III-dependent transcription > TFIIIb transcription factor complex > component BDP1 (2):
LOC9267825 LOC_Os03g62379
